Pathway: Cysteine and methionine metabolism - Hyphomicrobium denitrificans ATCC 51888
KEGG pathway hdn00270
Organism: Hyphomicrobium denitrificans ATCC 51888 (Prokaryotes > Bacteria > Alphaproteobacteria > Hyphomicrobium)
Genes are placed on KEGG's reference pathway by orthology. The organism may not use every step.
Class: Metabolism > Amino acid metabolism

Cysteine and methionine are sulfur-containing amino acids. Cysteine is synthesized from serine through different pathways in different organism groups. In bacteria and plants, cysteine is converted from serine (via acetylserine) by transfer of hydrogen sulfide. In animals, methionine-derived homocysteine is used as sulfur source and its condensation product with serine (cystathionine) is converted to cysteine. Cysteine is metabolized to pyruvate in multiple routes. Methionine is an essential amino acid, which animals cannot synthesize. In bacteria and plants, methionine is synthesized from aspartate. S-Adenosylmethionine (SAM), synthesized from methionine and ATP, is a methyl group donor in many important transfer reactions including DNA methylation for regulation of gene expression. SAM may also be used to regenerate methionine in the methionine salvage pathway.

Cysteine biosynthesis, serine => cysteine (module M00021, complete in this genome):
1. L-Serine <=> O-Acetyl-L-serine. L-Serine + Acetyl-CoA <=> O-Acetyl-L-serine + CoA (R00586, EC 2.3.1.30). Catalysed by serine O-acetyltransferase: Hden_0757, Hden_1796.
2. O-Acetyl-L-serine + Hydrogen sulfide => L-Cysteine. O-Acetyl-L-serine + Hydrogen sulfide <=> L-Cysteine + Acetate (R00897, EC 2.5.1.47). Catalysed by cysteine synthase: Hden_3429, Hden_3512.

Methionine biosynthesis, aspartate => homoserine => methionine (module M00017, partly present):
1. L-Aspartate => 4-Phospho-L-aspartate. ATP + L-Aspartate <=> ADP + 4-Phospho-L-aspartate (R00480, EC 2.7.2.4). Catalysed by aspartate kinase: Hden_3525.
2. 4-Phospho-L-aspartate => L-Aspartate 4-semialdehyde. L-Aspartate 4-semialdehyde + Orthophosphate + NADP+ <=> 4-Phospho-L-aspartate + NADPH + H+ (R02291, EC 1.2.1.11). Catalysed by aspartate-semialdehyde dehydrogenase: Hden_3321.
3. L-Aspartate 4-semialdehyde <=> L-Homoserine. L-Homoserine + NAD+ <=> L-Aspartate 4-semialdehyde + NADH + H+ (R01773, EC 1.1.1.3). Catalysed by homoserine dehydrogenase: Hden_1523. Alternatively: L-Homoserine + NADP+ <=> L-Aspartate 4-semialdehyde + NADPH + H+ (R01775, EC 1.1.1.3). Catalysed by homoserine dehydrogenase: Hden_1523.
4. L-Homoserine <=> O-Succinyl-L-homoserine. Succinyl-CoA + L-Homoserine <=> CoA + O-Succinyl-L-homoserine (R01777, EC 2.3.1.46). Catalysed by homoserine O-acetyltransferase/O-succinyltransferase: Hden_0737, Hden_2764.
5. O-Succinyl-L-homoserine => L-Cystathionine. Reaction R03260. No gene is listed for this step.
6. From the product of step 3: L-Homoserine => O-Phospho-L-homoserine. Reaction R01771. No gene is listed for this step.
7. O-Phospho-L-homoserine => L-Cystathionine. Reaction R13363. No gene is listed for this step.
8. L-Cystathionine => L-Homocysteine. L-Cystathionine + H2O <=> L-Homocysteine + Ammonia + Pyruvate (R01286, EC 4.4.1.13). Catalysed by cysteine-S-conjugate beta-lyase: Hden_1082.
9. L-Homocysteine => L-Methionine. 5-Methyltetrahydrofolate + L-Homocysteine <=> Tetrahydrofolate + L-Methionine (R00946, EC 2.1.1.13). Catalysed by 5-methyltetrahydrofolate--homocysteine methyltransferase: Hden_1800. Alternatively: 5-Methyltetrahydropteroyltri-L-glutamate + L-Homocysteine <=> Tetrahydropteroyltri-L-glutamate + L-Methionine (R04405, EC 2.1.1.14). Catalysed by 5-methyltetrahydropteroyltriglutamate--homocysteine methyltransferase: Hden_2055.

Methionine degradation (module M00035, partly present):
1. L-Methionine => S-Adenosyl-L-methionine. Orthophosphate + Diphosphate + S-Adenosyl-L-methionine <=> ATP + L-Methionine + H2O (R00177, EC 2.5.1.6). Catalysed by S-adenosylmethionine synthetase: Hden_3491.
2. S-Adenosyl-L-methionine => S-Adenosyl-L-homocysteine. S-Adenosyl-L-methionine + DNA cytosine <=> S-Adenosyl-L-homocysteine + 5-Methylcytosine in DNA (R04858, EC 2.1.1.37). Catalysed by DNA (cytosine-5)-methyltransferase 1: Hden_3015.
3. S-Adenosyl-L-homocysteine => L-Homocysteine. S-Adenosyl-L-homocysteine + H2O <=> Adenosine + L-Homocysteine (R00192, EC 3.13.2.1). Catalysed by adenosylhomocysteinase: Hden_2305.
4. L-Serine + L-Homocysteine => L-Cystathionine. Reaction R01290. No gene is listed for this step.

Further reactions:
S-Adenosyl-L-methionine => S-Adenosylmethioninamine. S-Adenosyl-L-methionine + H+ <=> S-Adenosylmethioninamine + CO2 (R00178, EC 4.1.1.50). Catalysed by S-adenosylmethionine decarboxylase: Hden_2744.
5'-Methylthioadenosine => S-Methyl-5-thio-D-ribose 1-phosphate. 5'-Methylthioadenosine + Orthophosphate <=> Adenine + S-Methyl-5-thio-D-ribose 1-phosphate (R01402, EC 2.4.2.28). Catalysed by 5'-methylthioadenosine phosphorylase: Hden_2525; purine-nucleoside/S-methyl-5'-thioadenosine phosphorylase / adenosine deaminase: Hden_2506.
S-Methyl-5-thio-D-ribose 1-phosphate <=> S-Methyl-5-thio-D-ribulose 1-phosphate (R04420, EC 5.3.1.23). Catalysed by methylthioribose-1-phosphate isomerase: Hden_2520.
Methanethiol => L-Methionine. O-Acetyl-L-homoserine + Methanethiol <=> L-Methionine + Acetate (R00651, EC 2.5.1.49). Catalysed by O-acetylhomoserine (thiol)-lyase: Hden_1519.
L-Homoserine => O-Acetyl-L-homoserine. Acetyl-CoA + L-Homoserine <=> CoA + O-Acetyl-L-homoserine (R01776, EC 2.3.1.31). Catalysed by homoserine O-acetyltransferase/O-succinyltransferase: Hden_0737, Hden_2764.
O-Acetyl-L-homoserine => L-Homocysteine. O-Acetyl-L-homoserine + Hydrogen sulfide <=> L-Homocysteine + Acetate (R01287, EC 2.5.1.49). Catalysed by O-acetylhomoserine (thiol)-lyase: Hden_1519.
O-Acetyl-L-homoserine => L-Homocysteine. O-Acetyl-L-homoserine + Thiosulfate + Thioredoxin + H+ <=> L-Homocysteine + Sulfite + Thioredoxin disulfide + Acetate (R02026). Catalysed by O-acetylhomoserine (thiol)-lyase: Hden_1519.
2-Oxobutanoate <=> (S)-2-Aminobutanoate. (S)-2-Aminobutanoate + 2-Oxoglutarate <=> 2-Oxobutanoate + L-Glutamate (R10991, EC 2.6.1.42). Catalysed by branched-chain amino acid aminotransferase: Hden_2496.
(S)-2-Aminobutanoate => gamma-L-Glutamyl-L-2-aminobutyrate. ATP + L-Glutamate + (S)-2-Aminobutanoate <=> ADP + Orthophosphate + gamma-L-Glutamyl-L-2-aminobutyrate (R10993, EC 6.3.2.2). Catalysed by glutamate---cysteine ligase: Hden_2582.
O-Succinyl-L-homoserine => L-Homocysteine. O-Succinyl-L-homoserine + Hydrogen sulfide <=> L-Homocysteine + Succinate (R01288, EC 2.5.1.-). Catalysed by O-succinylhomoserine sulfhydrylase: Hden_0025.
L-Cysteine <=> Pyruvate. L-Cysteine + H2O <=> Hydrogen sulfide + Pyruvate + Ammonia (R00782, EC 4.4.1.13). Catalysed by cysteine-S-conjugate beta-lyase: Hden_1082.
3-Sulfino-L-alanine => 3-Sulfinylpyruvate. 3-Sulfino-L-alanine + 2-Oxoglutarate <=> 3-Sulfinylpyruvate + L-Glutamate (R02619, EC 2.6.1.1). Catalysed by aspartate aminotransferase: Hden_2471.
Mercaptopyruvate => Pyruvate. Mercaptopyruvate + Thioredoxin <=> Hydrogen sulfide + Pyruvate + Thioredoxin disulfide (R03105, EC 2.8.1.2). Catalysed by thiosulfate/3-mercaptopyruvate sulfurtransferase: Hden_1960, Hden_3428.
L-Cysteine <=> Mercaptopyruvate. L-Cysteine + 2-Oxoglutarate <=> Mercaptopyruvate + Glutamate (R00896, EC 2.6.1.1). Catalysed by aspartate aminotransferase: Hden_2471.
L-Cysteate <=> 3-Sulfopyruvate. L-Cysteate + 2-Oxoglutarate <=> 3-Sulfopyruvate + L-Glutamate (R02433, EC 2.6.1.1). Catalysed by aspartate aminotransferase: Hden_2471.
L-Cystine => Thiocysteine. L-Cystine + H2O <=> Pyruvate + Ammonia + Thiocysteine (R02408, EC 4.4.1.13). Catalysed by cysteine-S-conjugate beta-lyase: Hden_1082.
O-Phospho-L-serine <=> 3-Phosphonooxypyruvate. O-Phospho-L-serine + 2-Oxoglutarate <=> 3-Phosphonooxypyruvate + L-Glutamate (R04173, EC 2.6.1.52). Catalysed by phosphoserine aminotransferase: Hden_0549, Hden_2407.
O-Phospho-L-serine => L-Cysteine. O-Phospho-L-serine + Hydrogen sulfide <=> L-Cysteine + Orthophosphate (R07274, EC 2.5.1.47). Catalysed by cysteine synthase: Hden_3429, Hden_3512.
(2R)-3-Sulfolactate <=> 3-Sulfopyruvate. (2R)-3-Sulfolactate + NAD+ <=> 3-Sulfopyruvate + NADH + H+ (R07136, EC 1.1.1.37). Catalysed by malate dehydrogenase: Hden_3231.

Modules complete in this genome:
Cysteine biosynthesis, serine => cysteine (M00021)
